Pathway: tryptophan metabolic pathway
Species: Ictidomys tridecemlineatus
Database: Rat Genome Database Pathway Ontology annotations
Description: Those metabolic reactions that are involved in the synthesis, utilization and/or degradation of tryptophan - a dietary essential amino acid and precursor for several important compounds. Along with phenylalanine and tyrosine, it is one of the three aromatic amino acids.
Identifier: PW:0000054
Parent terms: is a hydrophobic amino acid metabolic pathway; is a amino acid metabolic pathway (KEGG)
Child terms with annotated genes: tryptophan degradation pathway (12)
Evidence codes: ISO sequence orthology

Genes annotated directly (5):
- Aadat (aminoadipate aminotransferase): ISO from SMPDB; ISO PMID:3400092
- Ido1 (indoleamine 2,3-dioxygenase 1): ISO from SMPDB; ISO PMID:3400092
- Kmo (kynurenine 3-monooxygenase): ISO from SMPDB; ISO PMID:3400092
- Kynu (kynureninase): ISO from SMPDB; ISO PMID:3400092
- Tdo2 (tryptophan 2,3-dioxygenase): ISO from SMPDB; ISO PMID:3400092

Genes annotated directly: ISO from SMPDB (14):
- Aanat (aralkylamine N-acetyltransferase)
- Acmsd (aminocarboxymuconate semialdehyde decarboxylase)
- Afmid (arylformamidase)
- Aldh2 (aldehyde dehydrogenase 2 family member)
- Aox1 (aldehyde oxidase 1)
- Asmt (acetylserotonin O-methyltransferase)
- Cat (catalase)
- Cyp1a1 (cytochrome P450 family 1 subfamily A member 1)
- Ddc (dopa decarboxylase)
- Haao (3-hydroxyanthranilate 3,4-dioxygenase)
- Inmt (indolethylamine N-methyltransferase)
- Tph1 (tryptophan hydroxylase 1)
- Wars1 (tryptophanyl-tRNA synthetase 1)
- Wars2 (tryptophanyl tRNA synthetase 2, mitochondrial)

Further genes annotated to more specific terms (4):
- Got2 (glutamic-oxaloacetic transaminase 2)
- Ido2 (indoleamine 2,3-dioxygenase 2)
- Kyat1 (kynurenine aminotransferase 1)
- Kyat3 (kynurenine aminotransferase 3)
